Lipid metabolism > fatty acid biosynthesis > endoplasmic reticulum-localized fatty acid elongase (FAE) system
Brachypodium distachyon, MapMan bin assignment (PLAZA 5.0)

Identifier: 5.1.6
Parent bin: Lipid metabolism > fatty acid biosynthesis
Child terms with annotated genes: Lipid metabolism > fatty acid biosynthesis > endoplasmic reticulum-localized fatty acid elongase (FAE) system > fatty acid elongation complex (41); Lipid metabolism > fatty acid biosynthesis > endoplasmic reticulum-localized fatty acid elongase (FAE) system > very long chain fatty acid elongation (1)

Lipid metabolism > fatty acid biosynthesis > endoplasmic reticulum-localized fatty acid elongase (FAE) system > fatty acid elongation complex (41):
- LOC100826902 (3-ketoacyl-CoA synthase 6)
- LOC100836571 (3-ketoacyl-CoA synthase 12)
- LOC100824293 (3-ketoacyl-CoA synthase 12)
- LOC100827587 (very-long-chain 3-oxoacyl-CoA reductase-like protein At1g24470)
- LOC100821460 (very-long-chain 3-oxoacyl-CoA reductase 1)
- LOC100839678 (3-ketoacyl-CoA synthase 6)
- LOC100839187 (3-ketoacyl-CoA synthase 6)
- LOC106866263 (very-long-chain (3R)-3-hydroxyacyl-CoA dehydratase PASTICCINO 2A)
- LOC100842646 (very-long-chain (3R)-3-hydroxyacyl-CoA dehydratase PASTICCINO 2A)
- LOC100839378 (3-ketoacyl-CoA synthase 6)
- LOC100840094 (very-long-chain 3-oxoacyl-CoA reductase 1)
- LOC100835770 (3-ketoacyl-CoA synthase 11)
- LOC100821089 (very-long-chain (3R)-3-hydroxyacyl-CoA dehydratase PASTICCINO 2A)
- LOC100844547 (3-ketoacyl-CoA synthase 11)
- LOC100830422 (very-long-chain enoyl-CoA reductase)
- LOC100846467 (very-long-chain 3-oxoacyl-CoA reductase 1)
- LOC104584344 (elongation of fatty acids protein 3-like)
- LOC100822993 (3-ketoacyl-CoA synthase 1)
- LOC100839002 (3-ketoacyl-CoA synthase 6)
- LOC100833506 (very-long-chain 3-oxoacyl-CoA reductase 1)
- LOC100837378 (3-ketoacyl-CoA synthase 4)
- LOC100837673 (3-ketoacyl-CoA synthase 6)
- LOC100834973 (3-ketoacyl-CoA synthase 6)
- LOC100824744 (3-ketoacyl-CoA synthase 6)
- LOC100825675 (very-long-chain 3-oxoacyl-CoA reductase 1)
- LOC100833590 (3-ketoacyl-CoA synthase 1)
- LOC100823814 (3-ketoacyl-CoA synthase 20)
- LOC100835305 (3-ketoacyl-CoA synthase 6)
- LOC100833827 (3-ketoacyl-CoA synthase 10)
- LOC100827753 (3-ketoacyl-CoA synthase 5)
- LOC100843954 (3-ketoacyl-CoA synthase 11)
- LOC100841667 (3-ketoacyl-CoA synthase 6)
- LOC100838880 (3-ketoacyl-CoA synthase 6-like)
- LOC100825428 (3-ketoacyl-CoA synthase 11)
- LOC104581701 (3-ketoacyl-CoA synthase 6-like)
- LOC100831069 (3-ketoacyl-CoA synthase 12)
- Bradi5g01789
- LOC100845622 (3-ketoacyl-CoA synthase 17)
- LOC100831254 (3-ketoacyl-CoA synthase 11)
- LOC100832915 (elongation of fatty acids protein 3-like)
- LOC100829634 (3-ketoacyl-CoA synthase 4)

Lipid metabolism > fatty acid biosynthesis > endoplasmic reticulum-localized fatty acid elongase (FAE) system > very long chain fatty acid elongation (1):
LOC100826828
